TCA cycle in Candidate division WOR-3 bacterium

Genome GCA_020341755.1 (Other_Bacteria); 7 of 16 orthologous groups present.

- GltA, Citrate synthase (COG0372; EC 2.3.3.16): JSW02_02785 (UCC12479.1, 425 aa), JSW02_06825 (UCC13119.1, 252 aa)
  oxaloacetate + acetyl-CoA + H2O = citrate + CoA + H(+)
- LeuB, Isocitrate dehydrogenase (COG0473; EC 1.1.1.42): JSW02_02795 (UCC13077.1, 303 aa), JSW02_04185 (UCC12733.1, 278 aa), JSW02_06850 (UCC11075.1, 375 aa)
  D-threo-isocitrate + NADP(+) = 2-oxoglutarate + CO2 + NADPH
- SucD, Succinyl-CoA synthetase, alpha subunit (COG0074; EC 6.2.1.5): JSW02_06830 (UCC11071.1, 293 aa), JSW02_10955 (UCC11845.1, 289 aa)
  succinate + ATP + CoA = succinyl-CoA + ADP + phosphate
- SucC, Succinyl-CoA synthetase, beta subunit (COG0045; EC 6.2.1.5): JSW02_06835 (UCC11072.1, 391 aa), JSW02_10960 (UCC11846.1, 376 aa)
  succinate + ATP + CoA = succinyl-CoA + ADP + phosphate
- SdhA, Succinate dehydrogenase, flavoprotein subunit (COG1053; EC 1.3.5.1): JSW02_04660 (UCC12820.1, 264 aa)
  a quinone + succinate = fumarate + a quinol
- TtdA, Fumarate hydratase class I, N-terminal domain (COG1951; EC 4.2.1.2): JSW02_11175 (UCC11888.1, 279 aa)
  (S)-malate = fumarate + H2O
- FumA, Fumarate hydratase class I, C-terminal domain (COG1838; EC 4.2.1.2): JSW02_11170 (UCC11887.1, 185 aa)
  (S)-malate = fumarate + H2O
Not found in this genome: AcnA (COG1048), AcnB (COG1049), Icd (COG0538), IcdM (COG2838), SucA (COG0567), SdhB/FrdB (COG0479), FumC (COG0114), Mdh (COG0039), AllD (COG2055)
